Pathway: Lysine biosynthesis - Nitrosopumilus oxyclinae
KEGG pathway nox00300
Organism: Nitrosopumilus oxyclinae (Prokaryotes > Archaea > Nitrososphaerota > Nitrosopumilus)
Derived from the reference map by orthology, which does not show that the pathway is active here.
Class: Metabolism > Amino acid metabolism

Lysine biosynthesis, mediated by LysW, 2-aminoadipate => lysine (module M00031, complete in this genome):
(1) L-2-Aminoadipate => LysW-gamma-L-alpha-aminoadipate. L-2-Aminoadipate + alpha-Aminoadipate carrier protein LysW + ATP <=> LysW-gamma-L-alpha-aminoadipate + ADP + Orthophosphate (R09775, EC 6.3.2.43). Catalysed by [lysine-biosynthesis-protein LysW]---L-2-aminoadipate ligase: lysX (C5F49_06950), lysX (C5F49_06985).
(2) LysW-gamma-L-alpha-aminoadipate => LysW-gamma-L-alpha-aminoadipyl 6-phosphate. LysW-gamma-L-alpha-aminoadipate + ATP <=> LysW-gamma-L-alpha-aminoadipyl 6-phosphate + ADP (R09776, EC 2.7.2.17). Catalysed by [amino group carrier protein]-L-2-aminoadipate/L-glutamate 6-kinase: argB (C5F49_06960).
(3) LysW-gamma-L-alpha-aminoadipyl 6-phosphate => LysW-gamma-L-alpha-aminoadipate 6-semialdehyde. LysW-gamma-L-alpha-aminoadipyl 6-phosphate + NADPH + H+ <=> LysW-gamma-L-alpha-aminoadipate 6-semialdehyde + NADP+ + Orthophosphate (R09777, EC 1.2.1.103). Catalysed by [amino group carrier protein]-6-phospho-L-2-aminoadipate/5-phospho-L-glutamate reductase: C5F49_06955.
(4) LysW-gamma-L-alpha-aminoadipate 6-semialdehyde => LysW-gamma-L-lysine. LysW-gamma-L-alpha-aminoadipate 6-semialdehyde + L-Glutamate <=> LysW-gamma-L-lysine + 2-Oxoglutarate (R09778, EC 2.6.1.118). Catalysed by [amino-group carrier protein]-gamma-(L-lysyl/L-ornithyl)-L-glutamate aminotransferase: C5F49_06965.
(5) LysW-gamma-L-lysine => L-Lysine. LysW-gamma-L-lysine + H2O <=> L-Lysine + alpha-Aminoadipate carrier protein LysW (R09779, EC 3.5.1.130). Catalysed by [amino group carrier protein]-lysine/ornithine hydrolase: C5F49_06990.

Further reactions:
- L-Aspartate => 4-Phospho-L-aspartate. ATP + L-Aspartate <=> ADP + 4-Phospho-L-aspartate (R00480, EC 2.7.2.4). Catalysed by aspartate kinase: C5F49_00940, C5F49_08955.
- 4-Phospho-L-aspartate => L-Aspartate 4-semialdehyde. L-Aspartate 4-semialdehyde + Orthophosphate + NADP+ <=> 4-Phospho-L-aspartate + NADPH + H+ (R02291, EC 1.2.1.11). Catalysed by aspartate-semialdehyde dehydrogenase: asd (C5F49_08200).
- L-Homoserine <=> L-Aspartate 4-semialdehyde. L-Homoserine + NAD+ <=> L-Aspartate 4-semialdehyde + NADH + H+ (R01773, EC 1.1.1.3). Catalysed by homoserine dehydrogenase: C5F49_05455.
- L-Homoserine <=> L-Aspartate 4-semialdehyde. L-Homoserine + NADP+ <=> L-Aspartate 4-semialdehyde + NADPH + H+ (R01775, EC 1.1.1.3). Catalysed by homoserine dehydrogenase: C5F49_05455.

Other genes on the map:
- C5F49_06945: lysine biosynthesis protein LysW [K05826]
- C5F49_06980: lysine biosynthesis protein LysW [K05826]

Modules complete in this genome:
- Lysine biosynthesis, mediated by LysW, 2-aminoadipate => lysine (M00031)
